Methionine biosynthesis in Sulfurivermis fontis JG42

Genome GCF_004001245.1 (Gammaproteobacteria); 7 of 10 orthologous groups present.

- ThrA, Homoserine dehydrogenase (COG0460; EC 1.1.1.3): EP379_RS07245 (WP_127477169.1, 436 aa)
  (1) L-homoserine + NAD(+) = L-aspartate 4-semialdehyde + NADH + H(+). (2) L-homoserine + NADP(+) = L-aspartate 4-semialdehyde + NADPH + H(+)
- MetA, Homoserine O-succinyltransferase (COG1897; EC 2.3.1.46): EP379_RS15290 (WP_127478598.1, 357 aa)
  L-homoserine + succinyl-CoA = O-succinyl-L-homoserine + CoA
- MetC, Cystathionine gamma-synthase (COG0626; EC 2.5.1.48): EP379_RS08870 (WP_127477459.1, 396 aa)
  O-succinyl-L-homoserine + L-cysteine = L,L-cystathionine + succinate + H(+)
- MET17, O-acetylhomoserine sulfhydrylase (COG2873; EC 2.5.1.49): EP379_RS02990 (WP_127475716.1, 425 aa)
  O-acetyl-L-homoserine + methanethiol = L-methionine + acetate + H(+)
- MetH1, Methionine synthase I (cobalamin-dependent), methyltransferase domain (COG0646; EC 2.1.1.13): EP379_RS00785 (WP_127474778.1, 1261 aa)
  (6S)-5-methyl-5,6,7,8-tetrahydrofolate + L-homocysteine = (6S)-5,6,7,8-tetrahydrofolate + L-methionine
- MetH2, Methionine synthase I, cobalamin-binding domain (COG1410; EC 2.1.1.13): EP379_RS00785 (WP_127474778.1, 1261 aa)
  (6S)-5-methyl-5,6,7,8-tetrahydrofolate + L-homocysteine = (6S)-5,6,7,8-tetrahydrofolate + L-methionine
- MetK, S-adenosylmethionine synthetase (COG0192; EC 2.5.1.6): EP379_RS15640 (WP_127478661.1, 387 aa)
  L-methionine + ATP + H2O = S-adenosyl-L-methionine + phosphate + diphosphate
Not found in this genome: MET2 (COG2021), MetE (COG0620), MetK2 (COG1812)
